Organism: Microtermes sp. TN-2009. Proteins placed by automatic annotation (unreviewed entries).

Member: cytochrome-c oxidase (EC 7.1.1.9). Genes: COI (D0UWN9)
  4 Fe(II)-[cytochrome c] + O2 + 8 H(+)(in) = 4 Fe(III)-[cytochrome c] + 2 H2O + 4 H(+)(out) [RHEA:11436]

Pathway: oxidative phosphorylation (energy metabolism) in Microtermes sp. TN-2009.
